Organism: Mikania micrantha. Proteins placed by automatic annotation (unreviewed entries).

Member: glucose-1-phosphate adenylyltransferase (EC 2.7.7.27). Genes: E3N88_34572 (A0A5N6LYW0), E3N88_28299 (A0A5N6MZ78), E3N88_27703 (A0A5N6N0D5), E3N88_28346 (A0A5N6N232), E3N88_25729 (A0A5N6N750), E3N88_18882 (A0A5N6NLM2)
  alpha-D-glucose 1-phosphate + ATP + H(+) = ADP-alpha-D-glucose + diphosphate [RHEA:12120]
Member: starch synthase (EC 2.4.1.21). Genes: E3N88_36892 (A0A5N6M5H2), E3N88_33473 (A0A5N6MBX5), E3N88_30070 (A0A5N6MMQ1), E3N88_20023 (A0A5N6NHJ8), E3N88_05783 (A0A5N6PP06), E3N88_07285 (A0A5N6PU02), E3N88_02637 (A0A5N6Q6C8)
  [(1->4)-alpha-D-glucosyl](n) + ADP-alpha-D-glucose = [(1->4)-alpha-D-glucosyl](n+1) + ADP + H(+) [RHEA:18189]
Other members. Genes: E3N88_38010 (A0A5N6LSS6), E3N88_36910 (A0A5N6M4Y9), E3N88_27364 (A0A5N6MWF2), E3N88_27454 (A0A5N6MWP3), E3N88_23785 (A0A5N6NEG1), E3N88_00334 (A0A5N6PZU6)

Pathway: starch biosynthesis (glycan biosynthesis) in Mikania micrantha.
